Glycerophospholipid metabolism in Mycetocola reblochoni REB411
Subsystem of EMBL GEMs Mycetocola reblochoni REB411, a genome-scale metabolic model of Mycetocola reblochoni REB411. It holds 70 reactions and 10 genes.
The model file names no subsystems; reactions are grouped by the subsystem or pathway that their identifiers have in BiGG, VMH, KEGG or MetaCyc, so a group may be only a fragment of its pathway.

1. 2-acyl-glycerophospho-ethanolamine acyltransferase (n-C14:1) (2AGPEAT141)
   2-Acyl-sn-glycero-3-phosphoethanolamine (n-C14:1) + ATP + Tetradecenoate (n-C14:1) → AMP + Phosphatidylethanolamine (ditetradec-7-enoyl, n-C14:1) + Diphosphate  (cytosol)

2. 2-acyl-glycerophospho-ethanolamine acyltransferase (n-C16:1) (2AGPEAT161)
   2-Acyl-sn-glycero-3-phosphoethanolamine (n-C16:1) + ATP + Hexadecenoate (n-C16:1) → AMP + Phosphatidylethanolamine (dihexadec-9enoyl, n-C16:1) + Diphosphate  (cytosol)

3. 2-acyl-glycerophospho-glycerol acyltransferase (n-C14:1) (2AGPGAT141)
   2-Acyl-sn-glycero-3-phosphoglycerol (n-C14:1) + ATP + Tetradecenoate (n-C14:1) → AMP + Phosphatidylglycerol (ditetradec-7-enoyl, n-C14:1) + Diphosphate  (cytosol)

4. 2-acyl-glycerophospho-glycerol acyltransferase (n-C16:1) (2AGPGAT161)
   2-Acyl-sn-glycero-3-phosphoglycerol (n-C16:1) + ATP + Hexadecenoate (n-C16:1) → AMP + Phosphatidylglycerol (dihexadec-9-enoyl, n-C16:1) + Diphosphate  (cytosol)

5. Diacylglycerol kinase (n-C14:0) (DAGK140)
   1,2-Diacyl-sn-glycerol (ditetradecanoyl, n-C14:0) + ATP → ADP + H+ + 1,2-ditetradecanoyl-sn-glycerol 3-phosphate  (cytosol)
   Genes: WP_087136472.1

6. CDP-diacylglycerol synthetase (n-C14:0) (DASYN140), EC 2.7.7.41
   CTP + H+ + 1,2-ditetradecanoyl-sn-glycerol 3-phosphate → CDP-1,2-ditetradecanoylglycerol + Diphosphate  (cytosol)

7. Phosphatidylglycerol synthase (n-C14:0) (PGSA140)
   CDP-1,2-ditetradecanoylglycerol + Glycerol 3-phosphate → CMP + H+ + Phosphatidylglycerophosphate (ditetradecanoyl, n-C14:0)  (cytosol)

8. Phosphatidylglycerol phosphate phosphatase (n-C14:0) (PGPP140)
   H2O + Phosphatidylglycerophosphate (ditetradecanoyl, n-C14:0) → Phosphatidylglycerol (ditetradecanoyl, n-C14:0) + Phosphate  (cytosol)

9. Diacylglycerol kinase (n-C14:1) (DAGK141)
   1,2-Diacyl-sn-glycerol (ditetradec-7-enoyl, n-C14:1) + ATP → ADP + H+ + 1,2-ditetradec-7-enoyl-sn-glycerol 3-phosphate  (cytosol)
   Genes: WP_087136472.1

10. Diacylglycerol kinase (n-C16:0) (DAGK160), EC 2.7.1.107
   1,2-Diacyl-sn-glycerol (dihexadecanoyl, n-C16:0) + ATP → ADP + H+ + 1,2-dihexadecanoyl-sn-glycerol 3-phosphate  (cytosol)
   Genes: WP_087136472.1

11. CDP-diacylglycerol synthetase (n-C16:0) (DASYN160), EC 2.7.7.41
   CTP + H+ + 1,2-dihexadecanoyl-sn-glycerol 3-phosphate → CDP-1,2-dihexadecanoylglycerol + Diphosphate  (cytosol)
   Genes: WP_087137000.1

12. Phosphatidylglycerol synthase (n-C16:0) (PGSA160), EC 2.7.8.5
   CDP-1,2-dihexadecanoylglycerol + Glycerol 3-phosphate → CMP + H+ + Phosphatidylglycerophosphate (dihexadecanoyl, n-C16:0)  (cytosol)
   Genes: WP_087135902.1

13. Phosphatidylglycerol phosphate phosphatase (n-C16:0) (PGPP160), EC 3.1.3.27
   H2O + Phosphatidylglycerophosphate (dihexadecanoyl, n-C16:0) → Phosphatidylglycerol (dihexadecanoyl, n-C16:0) + Phosphate  (cytosol)

14. Phosphatidylserine syntase (n-C16:0) (PSSA160), EC 2.7.8.8
   CDP-1,2-dihexadecanoylglycerol + L-Serine → CMP + H+ + Phosphatidylserine (dihexadecanoyl, n-C16:0)  (cytosol)

15. Phosphatidylserine decarboxylase (n-C16:0) (PSD160), EC 4.1.1.65
   H+ + Phosphatidylserine (dihexadecanoyl, n-C16:0) → CO2 + Phosphatidylethanolamine (dihexadecanoyl, n-C16:0)  (cytosol)

16. Diacylglycerol kinase (n-C16:1) (DAGK161)
   1,2-Diacyl-sn-glycerol (dihexadec-9-enoyl, n-C16:1) + ATP → ADP + H+ + 1,2-dihexadec-9-enoyl-sn-glycerol 3-phosphate  (cytosol)
   Genes: WP_087136472.1

17. Lysophospholipase L2 (2-acylglycerophosphotidate, n-C12:0) (LPLIPAL2A120), EC 3.1.1.5
   2-dodecanoyl-sn-glycerol 3-phosphate + H2O → Dodecanoate (n-C12:0) + Glycerol 3-phosphate + 2 H+  (cytosol)

18. 2-acyl-glycerophospho-ethanolamine acyltransferase (n-C12:0) (2AGPEAT120)
   2-Acyl-sn-glycero-3-phosphoethanolamine (n-C12:0) + ATP + Dodecanoate (n-C12:0) → AMP + Phosphatidylethanolamine (didodecanoyl, n-C12:0) + Diphosphate  (cytosol)

19. 2-acyl-glycerophospho-glycerol acyltransferase (n-C12:0) (2AGPGAT120)
   2-Acyl-sn-glycero-3-phosphoglycerol (n-C12:0) + ATP + Dodecanoate (n-C12:0) → AMP + Phosphatidylglycerol (didodecanoyl, n-C12:0) + Diphosphate  (cytosol)

20. Glycerol-3-phosphate acyltransferase (C12:0) (G3PAT120), EC 2.3.1.15
   Dodecanoyl-ACP (n-C12:0ACP) + Glycerol 3-phosphate → 1-dodecanoyl-sn-glycerol 3-phosphate + Acyl carrier protein  (cytosol)

21. 1-tetradecanoyl-sn-glycerol 3-phosphate O-acyltransferase (n-C12:0) (AGPAT120), EC 2.3.1.51
   1-dodecanoyl-sn-glycerol 3-phosphate + Dodecanoyl-ACP (n-C12:0ACP) → Acyl carrier protein + 1,2-didodecanoyl-sn-glycerol 3-phosphate  (cytosol)
   Genes: WP_087136861.1

22. Phosphatidate phosphatase (n-C12:0) (PAPA120)
   H2O + 1,2-didodecanoyl-sn-glycerol 3-phosphate → 1,2-Diacyl-sn-glycerol (didodecanoyl, n-C12:0) + Phosphate  (cytosol)

23. Diacylglycerol kinase (n-C12:0) (DAGK120)
   1,2-Diacyl-sn-glycerol (didodecanoyl, n-C12:0) + ATP → ADP + H+ + 1,2-didodecanoyl-sn-glycerol 3-phosphate  (cytosol)
   Genes: WP_087136472.1

24. Glycerol-3-phosphate acyltransferase (C14:0) (G3PAT140), EC 2.3.1.15
   Glycerol 3-phosphate + Myristoyl-ACP (n-C14:0ACP) → 1-tetradecanoyl-sn-glycerol 3-phosphate + Acyl carrier protein  (cytosol)

25. 1-tetradecanoyl-sn-glycerol 3-phosphate O-acyltransferase (n-C14:0) (AGPAT140), EC 2.3.1.51
   1-tetradecanoyl-sn-glycerol 3-phosphate + Myristoyl-ACP (n-C14:0ACP) → Acyl carrier protein + 1,2-ditetradecanoyl-sn-glycerol 3-phosphate  (cytosol)
   Genes: WP_087136861.1

26. Glycerol-3-phosphate acyltransferase (C16:0) (G3PAT160), EC 2.3.1.15
   Glycerol 3-phosphate + Palmitoyl-ACP (n-C16:0ACP) → 1-hexadecanoyl-sn-glycerol 3-phosphate + Acyl carrier protein  (cytosol)

27. 1-hexadecanoyl-sn-glycerol 3-phosphate O-acyltransferase (n-C16:0) (AGPAT160), EC 2.3.1.51
   1-hexadecanoyl-sn-glycerol 3-phosphate + Palmitoyl-ACP (n-C16:0ACP) → Acyl carrier protein + 1,2-dihexadecanoyl-sn-glycerol 3-phosphate  (cytosol)
   Genes: WP_087136751.1 or WP_087136861.1

28. Glycerol-3-phosphate acyltransferase (C18:0) (G3PAT180), EC 2.3.1.15
   Glycerol 3-phosphate + Octadecanoyl-ACP (n-C18:0ACP) → 1-octadecanoyl-sn-glycerol 3-phosphate + Acyl carrier protein  (cytosol)

29. 1-octadecanoyl-sn-glycerol 3-phosphate O-acyltransferase (n-C18:0) (AGPAT180), EC 2.3.1.51
   1-octadecanoyl-sn-glycerol 3-phosphate + Octadecanoyl-ACP (n-C18:0ACP) → Acyl carrier protein + 1,2-dioctadecanoyl-sn-glycerol 3-phosphate  (cytosol)
   Genes: WP_087136861.1

30. CDP-diacylglycerol synthetase (n-C18:0) (DASYN180), EC 2.7.7.41
   CTP + H+ + 1,2-dioctadecanoyl-sn-glycerol 3-phosphate → CDP-1,2-dioctadecanoylglycerol + Diphosphate  (cytosol)

31. Phosphatidylserine syntase (n-C18:0) (PSSA180), EC 2.7.8.8
   CDP-1,2-dioctadecanoylglycerol + L-Serine → CMP + H+ + Phosphatidylserine (dioctadecanoyl, n-C18:0)  (cytosol)

32. Phosphatidylserine decarboxylase (n-C18:0) (PSD180), EC 4.1.1.65
   H+ + Phosphatidylserine (dioctadecanoyl, n-C18:0) → CO2 + Phosphatidylethanolamine (dioctadecanoyl, n-C18:0)  (cytosol)

33. Glycerol-3-phosphate acyltransferase (C18:1) (G3PAT181), EC 2.3.1.15
   Glycerol 3-phosphate + Cis-octadec-11-enoyl-[acyl-carrier protein] (n-C18:1) → 1-octadec-11-enoyl-sn-glycerol 3-phosphate + Acyl carrier protein  (cytosol)

34. 1-octadec-7-enoyl-sn-glycerol 3-phosphate O-acyltransferase (n-C18:1) (AGPAT181), EC 2.3.1.51
   1-octadec-11-enoyl-sn-glycerol 3-phosphate + Cis-octadec-11-enoyl-[acyl-carrier protein] (n-C18:1) → Acyl carrier protein + 1,2-dioctadec-11-enoyl-sn-glycerol 3-phosphate  (cytosol)
   Genes: WP_087136861.1

35. Phosphatidate phosphatase (n-C18:1) (PAPA181)
   H2O + 1,2-dioctadec-11-enoyl-sn-glycerol 3-phosphate → 1,2-Diacyl-sn-glycerol (dioctadec-11-enoyl, n-C18:1) + Phosphate  (cytosol)

36. Diacylglycerol kinase (n-C18:1) (DAGK181)
   1,2-Diacyl-sn-glycerol (dioctadec-11-enoyl, n-C18:1) + ATP → ADP + H+ + 1,2-dioctadec-11-enoyl-sn-glycerol 3-phosphate  (cytosol)
   Genes: WP_087136472.1

37. Glycerol-3-phosphate dehydrogenase (NAD) (G3PD1), EC 1.1.1.94
   Glycerol 3-phosphate + NAD+ ⇌ Dihydroxyacetone phosphate + H+ + NADH  (cytosol)
   Genes: WP_087136862.1 or WP_087138517.1

38. Lysophospholipase L2 (2-acylglycerophosphotidate, n-C14:0) (LPLIPAL2A140), EC 3.1.1.5
   2-tetradecanoyl-sn-glycerol 3-phosphate + H2O → Glycerol 3-phosphate + 2 H+ + Tetradecanoate (n-C14:0)  (cytosol)

39. 2-acyl-glycerophospho-ethanolamine acyltransferase (n-C14:0) (2AGPEAT140)
   2-Acyl-sn-glycero-3-phosphoethanolamine (n-C14:0) + ATP + Tetradecanoate (n-C14:0) → AMP + Phosphatidylethanolamine (ditetradecanoyl, n-C14:0) + Diphosphate  (cytosol)

40. Lysophospholipase L2 (2-acylglycerophosphotidate, n-C18:1) (LPLIPAL2A181)
   2-octadec-11-enoyl-sn-glycerol 3-phosphate + H2O → Glycerol 3-phosphate + 2 H+ + Octadecenoate (n-C18:1)  (cytosol)

41. 2-acyl-glycerophospho-ethanolamine acyltransferase (n-C18:1) (2AGPEAT181)
   2-Acyl-sn-glycero-3-phosphoethanolamine (n-C18:1) + ATP + Octadecenoate (n-C18:1) → AMP + Phosphatidylethanolamine (dioctadec-11-enoyl, n-C18:1) + Diphosphate  (cytosol)

42. 2-acyl-glycerophospho-glycerol acyltransferase (n-C18:1) (2AGPGAT181)
   2-Acyl-sn-glycero-3-phosphoglycerol (n-C18:1) + ATP + Octadecenoate (n-C18:1) → AMP + Phosphatidylglycerol (dioctadec-11-enoyl, n-C18:1) + Diphosphate  (cytosol)

43. Lysophospholipase L2 (2-acylglycerophosphoethanolamine, n-C16:0) (LPLIPAL2E160), EC 3.1.1.5
   2-Acyl-sn-glycero-3-phosphoethanolamine (n-C16:0) + H2O → Sn-Glycero-3-phosphoethanolamine + H+ + Hexadecanoate (n-C16:0)  (cytosol)
   Genes: WP_087136296.1

44. Glycerophosphodiester phosphodiesterase (Glycerophosphoethanolamine) (GPDDA2), EC 3.1.4.46
   Sn-Glycero-3-phosphoethanolamine + H2O → Ethanolamine + Glycerol 3-phosphate + H+  (cytosol)
   Genes: WP_087138525.1

45. Lysophospholipase L2 (2-acylglycerophosphoethanolamine, n-C18:0) (LPLIPAL2E180), EC 3.1.1.5
   2-Acyl-sn-glycero-3-phosphoethanolamine (n-C18:0) + H2O → Sn-Glycero-3-phosphoethanolamine + H+ + Octadecanoate (n-C18:0)  (cytosol)
   Genes: WP_087136296.1

46. 2-acyl-glycerophospho-glycerol acyltransferase (n-C18:0) (2AGPGAT180)
   2-Acyl-sn-glycero-3-phosphoglycerol (n-C18:0) + ATP + Octadecanoate (n-C18:0) → AMP + Phosphatidylglycerol (dioctadecanoyl, n-C18:0) + Diphosphate  (cytosol)

47. Phosphatidate phosphatase (periplasmic, n-C14:1) (PAPA141pp)
   H2O + 1,2-ditetradec-7-enoyl-sn-glycerol 3-phosphate → 1,2-Diacyl-sn-glycerol (ditetradec-7-enoyl, n-C14:1) + Phosphate  (periplasm)

48. Phosphatidate phosphatase (periplasmic, n-C16:1) (PAPA161pp)
   H2O + 1,2-dihexadec-9-enoyl-sn-glycerol 3-phosphate → 1,2-Diacyl-sn-glycerol (dihexadec-9-enoyl, n-C16:1) + Phosphate  (periplasm)

49. Phosphatidylglycerol phosphate phosphatase (periplasm, n-C16:0) (PGPP160pp), EC 3.1.3.27
   H2O + Phosphatidylglycerophosphate (dihexadecanoyl, n-C16:0) → Phosphatidylglycerol (dihexadecanoyl, n-C16:0) + Phosphate  (periplasm)

50. Cardiolipin synthase (periplasmic, n-C16:0) (CLPNS160pp)
   2 Phosphatidylglycerol (dihexadecanoyl, n-C16:0) ⇌ Cardiolipin (tetrahexadecanoyl, n-C16:0) + Glycerol  (periplasm)
   Genes: WP_087135668.1

51. Cardiolipin hydrolase (periplasm, n-C16:0) (CLPNH160pp)
   Cardiolipin (tetrahexadecanoyl, n-C16:0) + H2O → H+ + 1,2-dihexadecanoyl-sn-glycerol 3-phosphate + Phosphatidylglycerol (dihexadecanoyl, n-C16:0)  (periplasm)

52. Phosphatidate phosphatase (periplasmic, n-C16:0) (PAPA160pp), EC 3.1.3.4
   H2O + 1,2-dihexadecanoyl-sn-glycerol 3-phosphate → 1,2-Diacyl-sn-glycerol (dihexadecanoyl, n-C16:0) + Phosphate  (periplasm)

53. Cardiolipin synthase (periplasmic, n-C14:0) (CLPNS140pp)
   2 Phosphatidylglycerol (ditetradecanoyl, n-C14:0) ⇌ Cardiolipin (tetratetradecanoyl, n-C14:0) + Glycerol  (periplasm)
   Genes: WP_087135668.1

54. Cardiolipin hydrolase (periplasm, n-C14:0) (CLPNH140pp)
   Cardiolipin (tetratetradecanoyl, n-C14:0) + H2O → H+ + 1,2-ditetradecanoyl-sn-glycerol 3-phosphate + Phosphatidylglycerol (ditetradecanoyl, n-C14:0)  (periplasm)

55. Phosphatidate phosphatase (periplasmic, n-C14:0) (PAPA140pp)
   H2O + 1,2-ditetradecanoyl-sn-glycerol 3-phosphate → 1,2-Diacyl-sn-glycerol (ditetradecanoyl, n-C14:0) + Phosphate  (periplasm)

56. Phospholipase A1 (phosphatidate, n-C14:0) (periplasm) (PLIPA1A140pp), EC 3.1.1.32
   H2O + 1,2-ditetradecanoyl-sn-glycerol 3-phosphate → 2-tetradecanoyl-sn-glycerol 3-phosphate + Tetradecanoate (n-C14:0)  (periplasm)

57. Phospholipase A1 (phosphatidate, n-C12:0) (periplasm) (PLIPA1A120pp), EC 3.1.1.32
   H2O + 1,2-didodecanoyl-sn-glycerol 3-phosphate → 2-dodecanoyl-sn-glycerol 3-phosphate + Dodecanoate (n-C12:0)  (periplasm)

58. Phospholipase A1 (phosphatidate, n-C18:1) (periplasm) (PLIPA1A181pp)
   H2O + 1,2-dioctadec-11-enoyl-sn-glycerol 3-phosphate → 2-octadec-11-enoyl-sn-glycerol 3-phosphate + Octadecenoate (n-C18:1)  (periplasm)

59. Phospholipase A1 (phosphatidylethanolamine, n-C12:0) (periplasm) (PLIPA1E120pp)
   H2O + Phosphatidylethanolamine (didodecanoyl, n-C12:0) → 2-Acyl-sn-glycero-3-phosphoethanolamine (n-C12:0) + Dodecanoate (n-C12:0) + H+  (periplasm)

60. Phospholipase A1 (phosphatidylethanolamine, n-C14:0) (periplasm) (PLIPA1E140pp)
   H2O + Phosphatidylethanolamine (ditetradecanoyl, n-C14:0) → 2-Acyl-sn-glycero-3-phosphoethanolamine (n-C14:0) + H+ + Tetradecanoate (n-C14:0)  (periplasm)

61. Phospholipase A1 (phosphatidylethanolamine, n-C14:1) (periplasm) (PLIPA1E141pp)
   H2O + Phosphatidylethanolamine (ditetradec-7-enoyl, n-C14:1) → 2-Acyl-sn-glycero-3-phosphoethanolamine (n-C14:1) + H+ + Tetradecenoate (n-C14:1)  (periplasm)

62. Phospholipase A1 (phosphatidylethanolamine, n-C16:0) (periplasm) (PLIPA1E160pp), EC 3.1.1.32
   H2O + Phosphatidylethanolamine (dihexadecanoyl, n-C16:0) → 2-Acyl-sn-glycero-3-phosphoethanolamine (n-C16:0) + H+ + Hexadecanoate (n-C16:0)  (periplasm)

63. Phospholipase A1 (phosphatidylethanolamine, n-C16:1) (periplasm) (PLIPA1E161pp)
   H2O + Phosphatidylethanolamine (dihexadec-9enoyl, n-C16:1) → 2-Acyl-sn-glycero-3-phosphoethanolamine (n-C16:1) + H+ + Hexadecenoate (n-C16:1)  (periplasm)

64. Phospholipase A1 (phosphatidylethanolamine, n-C18:0) (periplasm) (PLIPA1E180pp), EC 3.1.1.32
   H2O + Phosphatidylethanolamine (dioctadecanoyl, n-C18:0) → 2-Acyl-sn-glycero-3-phosphoethanolamine (n-C18:0) + H+ + Octadecanoate (n-C18:0)  (periplasm)

65. Phospholipase A1 (phosphatidylethanolamine, n-C18:1) (periplasm) (PLIPA1E181pp)
   H2O + Phosphatidylethanolamine (dioctadec-11-enoyl, n-C18:1) → 2-Acyl-sn-glycero-3-phosphoethanolamine (n-C18:1) + H+ + Octadecenoate (n-C18:1)  (periplasm)

66. Phospholipase A1 (phosphatidylglycerol, n-C12:0) (periplasm) (PLIPA1G120pp)
   H2O + Phosphatidylglycerol (didodecanoyl, n-C12:0) → 2-Acyl-sn-glycero-3-phosphoglycerol (n-C12:0) + Dodecanoate (n-C12:0) + H+  (periplasm)

67. Phospholipase A1 (phosphatidylglycerol, n-C14:1) (periplasm) (PLIPA1G141pp)
   H2O + Phosphatidylglycerol (ditetradec-7-enoyl, n-C14:1) → 2-Acyl-sn-glycero-3-phosphoglycerol (n-C14:1) + H+ + Tetradecenoate (n-C14:1)  (periplasm)

68. Phospholipase A1 (phosphatidylglycerol, n-C16:1) (periplasm) (PLIPA1G161pp)
   H2O + Phosphatidylglycerol (dihexadec-9-enoyl, n-C16:1) → 2-Acyl-sn-glycero-3-phosphoglycerol (n-C16:1) + H+ + Hexadecenoate (n-C16:1)  (periplasm)

69. Phospholipase A1 (phosphatidylglycerol, n-C18:0) (periplasm) (PLIPA1G180pp)
   H2O + Phosphatidylglycerol (dioctadecanoyl, n-C18:0) → 2-Acyl-sn-glycero-3-phosphoglycerol (n-C18:0) + H+ + Octadecanoate (n-C18:0)  (periplasm)

70. Phospholipase A1 (phosphatidylglycerol, n-C18:1) (periplasm) (PLIPA1G181pp)
   H2O + Phosphatidylglycerol (dioctadec-11-enoyl, n-C18:1) → 2-Acyl-sn-glycero-3-phosphoglycerol (n-C18:1) + H+ + Octadecenoate (n-C18:1)  (periplasm)